# augustus_masked-scaffold683-abinit-gene-0.11 targets (part 2 of 8)

Organism: Eragrostis tef
Source: PlantRegMap
Method: promoter scan with the factor's binding motif, no further support

Genes with the motif in their promoter, continued:
maker-scaffold10284-augustus-gene-0.46, maker-scaffold10287-augustus-gene-0.32, maker-scaffold10289-snap-gene-1.42, maker-scaffold1029-snap-gene-0.31, maker-scaffold103-snap-gene-0.54, maker-scaffold103-snap-gene-1.24, maker-scaffold1030-snap-gene-0.25, maker-scaffold10320-augustus-gene-0.8, maker-scaffold1033-snap-gene-0.33, maker-scaffold10335-snap-gene-0.12, maker-scaffold10347-snap-gene-1.25, maker-scaffold10347-snap-gene-1.28, maker-scaffold10356-snap-gene-0.5, maker-scaffold1036-augustus-gene-0.6, maker-scaffold10365-snap-gene-0.46, maker-scaffold1037-augustus-gene-0.30, maker-scaffold10380-snap-gene-0.42, maker-scaffold10387-snap-gene-0.14, maker-scaffold1039-augustus-gene-0.43, maker-scaffold1039-augustus-gene-3.43, maker-scaffold1039-augustus-gene-3.44, maker-scaffold1039-augustus-gene-4.19, maker-scaffold10390-snap-gene-0.24, maker-scaffold10392-augustus-gene-0.19, maker-scaffold1040-snap-gene-0.27,
maker-scaffold10403-augustus-gene-0.13, maker-scaffold10406-snap-gene-0.6, maker-scaffold10424-snap-gene-0.24, maker-scaffold1044-augustus-gene-1.36, maker-scaffold1044-augustus-gene-1.37, maker-scaffold10453-snap-gene-0.48, maker-scaffold1046-augustus-gene-0.23, maker-scaffold105-augustus-gene-1.42, maker-scaffold105-augustus-gene-1.46, maker-scaffold105-augustus-gene-2.53, maker-scaffold105-augustus-gene-2.57, maker-scaffold105-augustus-gene-3.41, maker-scaffold105-augustus-gene-3.47, maker-scaffold105-augustus-gene-3.49, maker-scaffold105-augustus-gene-3.50, maker-scaffold105-augustus-gene-4.52, maker-scaffold105-augustus-gene-5.53, maker-scaffold105-augustus-gene-5.58, maker-scaffold105-augustus-gene-5.60, maker-scaffold105-augustus-gene-5.61, maker-scaffold105-augustus-gene-6.32, maker-scaffold105-snap-gene-0.39, maker-scaffold105-snap-gene-2.70, maker-scaffold105-snap-gene-3.51, maker-scaffold105-snap-gene-6.37,
maker-scaffold105-snap-gene-6.38, maker-scaffold1050-snap-gene-0.51, maker-scaffold10508-augustus-gene-0.19, maker-scaffold1051-augustus-gene-0.53, maker-scaffold1051-augustus-gene-0.63, maker-scaffold1051-snap-gene-0.72, maker-scaffold1052-augustus-gene-0.35, maker-scaffold1052-augustus-gene-1.50, maker-scaffold1052-snap-gene-0.44, maker-scaffold1052-snap-gene-1.53, maker-scaffold1052-snap-gene-1.57, maker-scaffold1053-augustus-gene-0.19, maker-scaffold1053-augustus-gene-0.20, maker-scaffold1053-snap-gene-0.24, maker-scaffold10538-snap-gene-0.25, maker-scaffold10545-snap-gene-0.23, maker-scaffold10559-snap-gene-0.37, maker-scaffold1056-augustus-gene-0.37, maker-scaffold1056-snap-gene-0.46, maker-scaffold1056-snap-gene-0.48, maker-scaffold1056-snap-gene-1.39, maker-scaffold10560-augustus-gene-1.19, maker-scaffold10562-augustus-gene-0.8, maker-scaffold10562-snap-gene-0.11, maker-scaffold1057-augustus-gene-1.40,
maker-scaffold10575-snap-gene-0.10, maker-scaffold10582-snap-gene-0.34, maker-scaffold10595-snap-gene-0.30, maker-scaffold10598-augustus-gene-0.29, maker-scaffold10598-augustus-gene-0.31, maker-scaffold10598-augustus-gene-0.35, maker-scaffold10598-snap-gene-0.37, maker-scaffold106-snap-gene-1.30, maker-scaffold106-snap-gene-1.35, maker-scaffold10605-augustus-gene-0.22, maker-scaffold10611-augustus-gene-0.33, maker-scaffold10611-snap-gene-1.13, maker-scaffold10613-augustus-gene-0.15, maker-scaffold10617-snap-gene-0.37, maker-scaffold1062-augustus-gene-3.41, maker-scaffold1062-snap-gene-0.35, maker-scaffold1063-snap-gene-0.44, maker-scaffold10630-augustus-gene-0.26, maker-scaffold10638-snap-gene-0.49, maker-scaffold1064-augustus-gene-0.34, maker-scaffold1066-snap-gene-0.38, maker-scaffold10663-augustus-gene-0.27, maker-scaffold10665-augustus-gene-0.10, maker-scaffold10666-augustus-gene-0.2, maker-scaffold1068-snap-gene-2.45,
maker-scaffold10682-augustus-gene-0.10, maker-scaffold10686-augustus-gene-0.14, maker-scaffold1069-augustus-gene-1.26, maker-scaffold1069-augustus-gene-1.27, maker-scaffold1069-snap-gene-1.37, maker-scaffold10697-snap-gene-0.9, maker-scaffold10711-augustus-gene-0.17, maker-scaffold10715-snap-gene-0.3, maker-scaffold10719-augustus-gene-0.10, maker-scaffold10720-snap-gene-0.33, maker-scaffold10720-snap-gene-0.34, maker-scaffold1073-snap-gene-0.37, maker-scaffold1073-snap-gene-1.40, maker-scaffold10747-augustus-gene-0.19, maker-scaffold1075-snap-gene-0.34, maker-scaffold10761-augustus-gene-0.5, maker-scaffold10768-snap-gene-0.18, maker-scaffold10768-snap-gene-0.19, maker-scaffold10769-snap-gene-0.26, maker-scaffold10781-snap-gene-0.16, maker-scaffold10783-augustus-gene-0.22, maker-scaffold10791-snap-gene-0.35, maker-scaffold10791-snap-gene-0.36, maker-scaffold10791-snap-gene-0.40, maker-scaffold108-snap-gene-0.24,
maker-scaffold1080-snap-gene-0.35, maker-scaffold1082-augustus-gene-0.30, maker-scaffold1083-augustus-gene-1.34, maker-scaffold1083-augustus-gene-1.42, maker-scaffold1083-snap-gene-0.26, maker-scaffold1083-snap-gene-1.48, maker-scaffold1083-snap-gene-1.51, maker-scaffold1083-snap-gene-3.30, maker-scaffold10839-augustus-gene-0.21, maker-scaffold1084-augustus-gene-0.27, maker-scaffold1084-snap-gene-0.32, maker-scaffold1087-augustus-gene-0.39, maker-scaffold1087-augustus-gene-0.42, maker-scaffold1087-snap-gene-0.47, maker-scaffold10873-augustus-gene-0.14, maker-scaffold10879-snap-gene-0.37, maker-scaffold1092-snap-gene-1.41, maker-scaffold10921-snap-gene-0.10, maker-scaffold1093-snap-gene-0.47, maker-scaffold1093-snap-gene-0.49, maker-scaffold1093-snap-gene-1.7, maker-scaffold10948-snap-gene-0.32, maker-scaffold10960-augustus-gene-0.36, maker-scaffold10960-augustus-gene-1.37, maker-scaffold10960-snap-gene-0.45,
maker-scaffold10960-snap-gene-1.40, maker-scaffold10967-snap-gene-0.21, maker-scaffold10974-snap-gene-0.27, maker-scaffold1098-snap-gene-2.48, maker-scaffold10996-snap-gene-0.42, maker-scaffold11-snap-gene-1.32, maker-scaffold110-augustus-gene-0.20, maker-scaffold110-augustus-gene-1.27, maker-scaffold110-snap-gene-0.25, maker-scaffold110-snap-gene-0.27, maker-scaffold110-snap-gene-1.36, maker-scaffold11002-snap-gene-0.12, maker-scaffold1102-snap-gene-0.40, maker-scaffold1104-snap-gene-2.27, maker-scaffold11043-augustus-gene-0.13, maker-scaffold11043-snap-gene-0.14, maker-scaffold11062-snap-gene-0.21, maker-scaffold1108-augustus-gene-0.19, maker-scaffold1109-augustus-gene-2.44, maker-scaffold111-snap-gene-0.29, maker-scaffold111-snap-gene-0.32, maker-scaffold111-snap-gene-1.22, maker-scaffold11114-augustus-gene-0.50, maker-scaffold1113-augustus-gene-0.25, maker-scaffold1113-snap-gene-0.34,
maker-scaffold1113-snap-gene-0.35, maker-scaffold11146-snap-gene-0.22, maker-scaffold11148-snap-gene-0.17, maker-scaffold1115-snap-gene-0.33, maker-scaffold11158-snap-gene-0.40, maker-scaffold1116-augustus-gene-0.37, maker-scaffold11168-snap-gene-0.3, maker-scaffold1118-snap-gene-0.49, maker-scaffold1118-snap-gene-2.36, maker-scaffold11185-augustus-gene-0.22, maker-scaffold11185-snap-gene-0.27, maker-scaffold11186-augustus-gene-0.7, maker-scaffold11187-augustus-gene-0.15, maker-scaffold1119-snap-gene-0.37, maker-scaffold1119-snap-gene-0.43, maker-scaffold1119-snap-gene-1.36, maker-scaffold1119-snap-gene-1.38, maker-scaffold11190-snap-gene-0.43, maker-scaffold11190-snap-gene-1.18, maker-scaffold11196-snap-gene-0.19, maker-scaffold11235-snap-gene-0.12, maker-scaffold11238-augustus-gene-0.8, maker-scaffold1125-augustus-gene-0.28, maker-scaffold1129-snap-gene-0.17, maker-scaffold11293-augustus-gene-0.28,
maker-scaffold11293-augustus-gene-0.30, maker-scaffold113-augustus-gene-0.27, maker-scaffold113-snap-gene-0.31, maker-scaffold1130-augustus-gene-1.24, maker-scaffold1130-snap-gene-1.28, maker-scaffold11304-snap-gene-0.11, maker-scaffold11304-snap-gene-0.9, maker-scaffold1131-snap-gene-0.27, maker-scaffold11317-augustus-gene-0.9, maker-scaffold11318-snap-gene-0.8, maker-scaffold1132-augustus-gene-0.19, maker-scaffold1132-snap-gene-0.24, maker-scaffold1134-snap-gene-0.25, maker-scaffold1135-augustus-gene-1.18, maker-scaffold1136-snap-gene-1.16, maker-scaffold1136-snap-gene-1.19, maker-scaffold11367-snap-gene-0.50, maker-scaffold11367-snap-gene-0.51, maker-scaffold11367-snap-gene-1.31, maker-scaffold1137-augustus-gene-0.25, maker-scaffold1137-augustus-gene-0.29, maker-scaffold1137-augustus-gene-0.30, maker-scaffold1137-snap-gene-0.33, maker-scaffold1137-snap-gene-0.35, maker-scaffold1137-snap-gene-0.37,
maker-scaffold1137-snap-gene-1.33, maker-scaffold1138-augustus-gene-0.27, maker-scaffold11387-augustus-gene-0.14, maker-scaffold11387-snap-gene-0.24, maker-scaffold11388-snap-gene-0.31, maker-scaffold11427-augustus-gene-0.31, maker-scaffold11438-augustus-gene-0.26, maker-scaffold1145-augustus-gene-1.31, maker-scaffold1146-augustus-gene-0.32, maker-scaffold11460-snap-gene-0.8, maker-scaffold1147-augustus-gene-0.22, maker-scaffold11471-snap-gene-0.18, maker-scaffold1148-augustus-gene-0.13, maker-scaffold115-snap-gene-1.49, maker-scaffold115-snap-gene-1.50, maker-scaffold1152-snap-gene-0.34, maker-scaffold1153-augustus-gene-0.23, maker-scaffold1154-snap-gene-0.31, maker-scaffold1156-augustus-gene-0.34, maker-scaffold1156-augustus-gene-0.36, maker-scaffold1156-augustus-gene-0.40, maker-scaffold1156-augustus-gene-1.33, maker-scaffold1156-augustus-gene-2.30, maker-scaffold11565-snap-gene-0.20, maker-scaffold11598-snap-gene-0.11,
maker-scaffold116-augustus-gene-0.35, maker-scaffold116-augustus-gene-0.37, maker-scaffold116-augustus-gene-0.39, maker-scaffold116-augustus-gene-0.40, maker-scaffold116-snap-gene-0.52, maker-scaffold116-snap-gene-1.30, maker-scaffold11610-augustus-gene-0.6, maker-scaffold11631-augustus-gene-0.5, maker-scaffold1167-augustus-gene-0.15, maker-scaffold1170-augustus-gene-1.34, maker-scaffold1171-augustus-gene-1.31, maker-scaffold1171-snap-gene-1.50, maker-scaffold1171-snap-gene-1.51, maker-scaffold11721-snap-gene-0.17, maker-scaffold11766-augustus-gene-0.14, maker-scaffold11778-augustus-gene-0.18, maker-scaffold11778-augustus-gene-0.19, maker-scaffold11778-snap-gene-0.22, maker-scaffold11778-snap-gene-0.26, maker-scaffold118-augustus-gene-0.25, maker-scaffold118-augustus-gene-2.34, maker-scaffold118-snap-gene-0.26, maker-scaffold1180-augustus-gene-0.41, maker-scaffold1180-augustus-gene-0.43, maker-scaffold1180-snap-gene-1.15,
maker-scaffold1181-augustus-gene-0.19, maker-scaffold1182-augustus-gene-0.27, maker-scaffold11820-augustus-gene-0.2, maker-scaffold11828-augustus-gene-0.26, maker-scaffold11832-snap-gene-0.24, maker-scaffold11835-augustus-gene-0.33, maker-scaffold11836-augustus-gene-0.38, maker-scaffold11836-augustus-gene-0.39, maker-scaffold1184-snap-gene-0.26, maker-scaffold1186-augustus-gene-0.20, maker-scaffold1186-augustus-gene-1.23, maker-scaffold1186-augustus-gene-1.24, maker-scaffold119-augustus-gene-2.33, maker-scaffold119-augustus-gene-2.35, maker-scaffold119-snap-gene-1.44, maker-scaffold1191-augustus-gene-0.39, maker-scaffold11913-augustus-gene-0.4, maker-scaffold11922-augustus-gene-0.25, maker-scaffold11922-augustus-gene-0.28, maker-scaffold11922-snap-gene-0.33, maker-scaffold11926-augustus-gene-0.28, maker-scaffold11940-augustus-gene-0.15, maker-scaffold11942-snap-gene-0.5, maker-scaffold11949-augustus-gene-0.6, maker-scaffold1197-augustus-gene-3.47,
maker-scaffold1197-augustus-gene-4.18, maker-scaffold1197-snap-gene-1.49, maker-scaffold1197-snap-gene-1.52, maker-scaffold1197-snap-gene-2.35, maker-scaffold1197-snap-gene-3.52, maker-scaffold11984-snap-gene-0.7, maker-scaffold11989-augustus-gene-0.28, maker-scaffold11989-augustus-gene-0.30, maker-scaffold1199-snap-gene-0.13, maker-scaffold12004-augustus-gene-0.8, maker-scaffold1201-augustus-gene-1.27, maker-scaffold1201-augustus-gene-1.28, maker-scaffold12047-snap-gene-1.14, maker-scaffold12053-augustus-gene-0.21, maker-scaffold1207-augustus-gene-0.25, maker-scaffold12077-augustus-gene-0.56, maker-scaffold1208-augustus-gene-0.35, maker-scaffold1208-augustus-gene-1.19, maker-scaffold1208-snap-gene-0.38, maker-scaffold1208-snap-gene-0.40, maker-scaffold1210-snap-gene-0.34, maker-scaffold12108-snap-gene-0.4, maker-scaffold1211-snap-gene-0.48, maker-scaffold12134-snap-gene-0.18, maker-scaffold1214-augustus-gene-1.20,
maker-scaffold1214-snap-gene-0.41, maker-scaffold1215-augustus-gene-0.41, maker-scaffold12157-augustus-gene-0.17, maker-scaffold12157-snap-gene-0.18, maker-scaffold12179-snap-gene-0.17, maker-scaffold12179-snap-gene-0.18, maker-scaffold1219-augustus-gene-0.32, maker-scaffold1219-augustus-gene-1.46, maker-scaffold1219-augustus-gene-1.54, maker-scaffold12196-snap-gene-0.29, maker-scaffold12240-snap-gene-0.17, maker-scaffold12256-augustus-gene-0.6, maker-scaffold12256-augustus-gene-0.7, maker-scaffold1226-snap-gene-0.25, maker-scaffold1226-snap-gene-1.11, maker-scaffold12265-augustus-gene-0.8, maker-scaffold1229-snap-gene-0.36, maker-scaffold1232-snap-gene-0.30, maker-scaffold1235-snap-gene-1.14, maker-scaffold12362-snap-gene-0.15, maker-scaffold12369-augustus-gene-0.25, maker-scaffold12370-augustus-gene-0.21, maker-scaffold12370-snap-gene-0.23, maker-scaffold12373-snap-gene-0.15, maker-scaffold12380-augustus-gene-0.5,
maker-scaffold1240-snap-gene-1.52, maker-scaffold12409-snap-gene-0.24, maker-scaffold12414-augustus-gene-0.4, maker-scaffold12417-snap-gene-0.12, maker-scaffold12443-augustus-gene-0.6, maker-scaffold12446-augustus-gene-0.20, maker-scaffold12446-snap-gene-0.28, maker-scaffold1245-augustus-gene-0.27, maker-scaffold1246-augustus-gene-1.28, maker-scaffold12477-augustus-gene-0.16, maker-scaffold12477-snap-gene-0.21, maker-scaffold12490-augustus-gene-0.32, maker-scaffold12508-snap-gene-0.8, maker-scaffold12542-snap-gene-0.3, maker-scaffold12556-augustus-gene-0.10, maker-scaffold12566-augustus-gene-0.19, maker-scaffold1257-snap-gene-0.53, maker-scaffold126-augustus-gene-0.27, maker-scaffold126-snap-gene-1.29, maker-scaffold1260-augustus-gene-1.25, maker-scaffold12608-augustus-gene-0.23, maker-scaffold12608-snap-gene-0.27, maker-scaffold1261-snap-gene-0.33, maker-scaffold1261-snap-gene-0.35, maker-scaffold12628-augustus-gene-0.18,
maker-scaffold12628-snap-gene-0.21, maker-scaffold1266-augustus-gene-0.20, maker-scaffold12667-snap-gene-0.45, maker-scaffold12697-augustus-gene-0.15, maker-scaffold12697-augustus-gene-0.16, maker-scaffold127-augustus-gene-0.17, maker-scaffold127-augustus-gene-0.19, maker-scaffold12706-augustus-gene-0.37, maker-scaffold12706-snap-gene-0.51, maker-scaffold12706-snap-gene-0.56, maker-scaffold1271-snap-gene-1.16, maker-scaffold1272-augustus-gene-1.35, maker-scaffold1272-augustus-gene-1.37, maker-scaffold1272-snap-gene-1.51, maker-scaffold1272-snap-gene-1.52, maker-scaffold1275-snap-gene-1.33, maker-scaffold1275-snap-gene-1.40, maker-scaffold1278-snap-gene-2.29, maker-scaffold1279-augustus-gene-0.19, maker-scaffold1279-snap-gene-1.45, maker-scaffold1279-snap-gene-1.49, maker-scaffold128-snap-gene-0.39, maker-scaffold128-snap-gene-0.43, maker-scaffold1280-augustus-gene-1.39, maker-scaffold1280-snap-gene-1.42,
maker-scaffold1281-augustus-gene-1.41, maker-scaffold1281-snap-gene-0.39, maker-scaffold12818-snap-gene-0.33, maker-scaffold1282-augustus-gene-1.34, maker-scaffold1282-snap-gene-1.39, maker-scaffold12838-snap-gene-0.9, maker-scaffold12841-snap-gene-0.12, maker-scaffold1285-augustus-gene-0.28, maker-scaffold1285-snap-gene-0.32, maker-scaffold1285-snap-gene-0.34, maker-scaffold12869-augustus-gene-0.14, maker-scaffold1287-snap-gene-1.10, maker-scaffold12876-augustus-gene-0.20, maker-scaffold12890-augustus-gene-0.4, maker-scaffold12892-snap-gene-0.44, maker-scaffold1290-augustus-gene-1.27, maker-scaffold1290-snap-gene-0.41, maker-scaffold12901-snap-gene-0.7, maker-scaffold12918-augustus-gene-0.5, maker-scaffold1293-augustus-gene-0.38, maker-scaffold1293-augustus-gene-0.41, maker-scaffold12935-augustus-gene-0.21, maker-scaffold12946-augustus-gene-0.22, maker-scaffold12946-augustus-gene-0.24, maker-scaffold12959-augustus-gene-0.9,
maker-scaffold1297-augustus-gene-0.38, maker-scaffold1297-augustus-gene-0.39, maker-scaffold1297-augustus-gene-1.33, maker-scaffold1297-snap-gene-0.56, maker-scaffold1298-snap-gene-1.22, maker-scaffold12988-augustus-gene-0.19, maker-scaffold130-augustus-gene-4.9, maker-scaffold130-snap-gene-1.21, maker-scaffold1300-augustus-gene-0.35, maker-scaffold1300-augustus-gene-1.53, maker-scaffold1300-augustus-gene-3.40, maker-scaffold1300-snap-gene-1.59, maker-scaffold1301-augustus-gene-1.20, maker-scaffold1301-augustus-gene-1.23, maker-scaffold1301-snap-gene-0.43, maker-scaffold1301-snap-gene-1.35, maker-scaffold1302-augustus-gene-1.33, maker-scaffold1303-snap-gene-0.40, maker-scaffold1303-snap-gene-0.41, maker-scaffold13036-snap-gene-0.6, maker-scaffold1304-snap-gene-0.42, maker-scaffold1304-snap-gene-1.53, maker-scaffold13043-augustus-gene-0.4, maker-scaffold13043-augustus-gene-0.5, maker-scaffold1305-augustus-gene-1.18,
maker-scaffold1305-snap-gene-0.41, maker-scaffold13089-snap-gene-0.18, maker-scaffold1309-augustus-gene-1.30, maker-scaffold1309-augustus-gene-2.45, maker-scaffold1309-snap-gene-2.51, maker-scaffold131-snap-gene-0.31, maker-scaffold1313-augustus-gene-1.34, maker-scaffold1313-snap-gene-1.46, maker-scaffold1314-augustus-gene-1.29, maker-scaffold1314-augustus-gene-4.38, maker-scaffold1314-augustus-gene-4.46, maker-scaffold1314-snap-gene-1.37, maker-scaffold1314-snap-gene-2.47, maker-scaffold1314-snap-gene-4.56, maker-scaffold1314-snap-gene-4.57, maker-scaffold1315-augustus-gene-1.6, maker-scaffold1316-snap-gene-0.46, maker-scaffold1316-snap-gene-0.47, maker-scaffold1316-snap-gene-2.5, maker-scaffold13169-augustus-gene-0.9, maker-scaffold1319-snap-gene-1.21, maker-scaffold13194-snap-gene-0.36, maker-scaffold13217-augustus-gene-0.17, maker-scaffold13239-augustus-gene-0.25, maker-scaffold1325-augustus-gene-1.40,
maker-scaffold1325-augustus-gene-2.6, maker-scaffold1326-augustus-gene-0.32, maker-scaffold1326-snap-gene-0.37, maker-scaffold1326-snap-gene-0.38, maker-scaffold1327-augustus-gene-1.34, maker-scaffold1327-augustus-gene-5.39, maker-scaffold1327-snap-gene-0.31, maker-scaffold1327-snap-gene-3.39, maker-scaffold1327-snap-gene-3.40, maker-scaffold1327-snap-gene-4.46, maker-scaffold1327-snap-gene-4.53, maker-scaffold1327-snap-gene-4.57, maker-scaffold13282-augustus-gene-0.11, maker-scaffold13282-snap-gene-0.12, maker-scaffold1329-augustus-gene-0.31, maker-scaffold1329-snap-gene-0.37, maker-scaffold133-augustus-gene-1.19, maker-scaffold1330-augustus-gene-0.22, maker-scaffold1336-augustus-gene-0.43, maker-scaffold1336-augustus-gene-1.13, maker-scaffold1336-snap-gene-0.50, maker-scaffold13382-augustus-gene-0.10, maker-scaffold13382-augustus-gene-0.9, maker-scaffold13385-snap-gene-0.13, maker-scaffold1341-augustus-gene-0.26,
maker-scaffold1341-augustus-gene-1.37, maker-scaffold1341-augustus-gene-1.40, maker-scaffold1341-snap-gene-1.51, maker-scaffold13416-augustus-gene-0.7, maker-scaffold1342-augustus-gene-0.23, maker-scaffold1342-snap-gene-0.25, maker-scaffold1344-snap-gene-1.54, maker-scaffold1346-augustus-gene-0.40, maker-scaffold1346-augustus-gene-4.16, maker-scaffold1346-snap-gene-0.57, maker-scaffold13491-snap-gene-0.1, maker-scaffold135-snap-gene-1.49, maker-scaffold13540-snap-gene-0.3, maker-scaffold1355-snap-gene-0.43, maker-scaffold13567-snap-gene-0.19, maker-scaffold13571-augustus-gene-0.15, maker-scaffold13581-snap-gene-0.9, maker-scaffold13588-snap-gene-0.25, maker-scaffold1360-snap-gene-0.25, maker-scaffold1360-snap-gene-1.32, maker-scaffold1361-augustus-gene-1.49, maker-scaffold1361-snap-gene-1.55, maker-scaffold1361-snap-gene-2.29, maker-scaffold1361-snap-gene-2.30, maker-scaffold1362-augustus-gene-1.34,
maker-scaffold1364-snap-gene-0.36, maker-scaffold1365-snap-gene-1.57, maker-scaffold13666-augustus-gene-0.38, maker-scaffold13666-snap-gene-0.53, maker-scaffold1367-augustus-gene-0.14, maker-scaffold137-snap-gene-0.37, maker-scaffold1370-snap-gene-0.21, maker-scaffold13708-augustus-gene-0.20, maker-scaffold1372-augustus-gene-2.6, maker-scaffold1372-snap-gene-0.33, maker-scaffold1372-snap-gene-0.34, maker-scaffold1373-augustus-gene-0.20, maker-scaffold1373-snap-gene-0.22, maker-scaffold13740-snap-gene-0.19, maker-scaffold1375-snap-gene-0.18, maker-scaffold1376-augustus-gene-1.29, maker-scaffold1376-snap-gene-0.28, maker-scaffold13762-snap-gene-0.3, maker-scaffold138-augustus-gene-0.46, maker-scaffold138-snap-gene-0.54, maker-scaffold13803-augustus-gene-0.25, maker-scaffold1384-augustus-gene-0.21, maker-scaffold1384-snap-gene-0.22, maker-scaffold13848-snap-gene-0.11, maker-scaffold13848-snap-gene-0.12,
maker-scaffold13853-snap-gene-0.10, maker-scaffold13854-snap-gene-0.14, maker-scaffold1386-snap-gene-0.24, maker-scaffold1387-augustus-gene-0.38, maker-scaffold1387-snap-gene-0.40, maker-scaffold1388-snap-gene-0.27, maker-scaffold1389-augustus-gene-0.39, maker-scaffold1389-snap-gene-0.42, maker-scaffold13894-augustus-gene-0.12, maker-scaffold1396-augustus-gene-0.24, maker-scaffold13964-snap-gene-0.19, maker-scaffold13972-augustus-gene-0.19, maker-scaffold1400-snap-gene-0.41, maker-scaffold1402-augustus-gene-0.39, maker-scaffold1402-augustus-gene-0.41, maker-scaffold1402-augustus-gene-1.32, maker-scaffold1402-snap-gene-0.52, maker-scaffold1402-snap-gene-1.37, maker-scaffold14029-snap-gene-0.24, maker-scaffold14030-augustus-gene-0.24, maker-scaffold1404-snap-gene-1.32, maker-scaffold1404-snap-gene-1.36, maker-scaffold1404-snap-gene-2.23, maker-scaffold1405-augustus-gene-0.24, maker-scaffold1405-augustus-gene-1.45,
maker-scaffold1405-augustus-gene-1.48, maker-scaffold1407-augustus-gene-0.27, maker-scaffold1407-augustus-gene-2.36, maker-scaffold141-augustus-gene-1.30, maker-scaffold141-snap-gene-0.37, maker-scaffold14131-snap-gene-0.14, maker-scaffold14142-snap-gene-0.34, maker-scaffold1416-augustus-gene-0.35, maker-scaffold1418-augustus-gene-0.39, maker-scaffold1418-snap-gene-1.50, maker-scaffold1418-snap-gene-1.53, maker-scaffold1419-snap-gene-0.42, maker-scaffold1420-augustus-gene-0.27, maker-scaffold1420-snap-gene-0.38, maker-scaffold1421-augustus-gene-0.29, maker-scaffold1422-augustus-gene-1.33, maker-scaffold1422-snap-gene-1.36, maker-scaffold14271-augustus-gene-0.2, maker-scaffold1429-augustus-gene-0.29, maker-scaffold1429-augustus-gene-1.18, maker-scaffold1429-augustus-gene-2.40, maker-scaffold1430-augustus-gene-0.33, maker-scaffold1430-snap-gene-0.36, maker-scaffold1433-augustus-gene-0.21, maker-scaffold1433-augustus-gene-1.50,
maker-scaffold1433-snap-gene-1.56, maker-scaffold1433-snap-gene-3.34, maker-scaffold1434-snap-gene-2.36, maker-scaffold14396-augustus-gene-0.21, maker-scaffold14396-augustus-gene-0.22, maker-scaffold14415-augustus-gene-0.12, maker-scaffold14433-snap-gene-0.18, maker-scaffold1452-snap-gene-0.52, maker-scaffold1454-augustus-gene-0.14, maker-scaffold14542-augustus-gene-0.2, maker-scaffold1455-snap-gene-0.28, maker-scaffold146-snap-gene-0.38, maker-scaffold146-snap-gene-0.40, maker-scaffold146-snap-gene-0.42, maker-scaffold14600-snap-gene-0.25, maker-scaffold14606-snap-gene-0.3, maker-scaffold1462-augustus-gene-1.10, maker-scaffold1464-augustus-gene-0.46, maker-scaffold1464-augustus-gene-0.50, maker-scaffold14670-snap-gene-0.29, maker-scaffold1468-augustus-gene-0.33, maker-scaffold1468-augustus-gene-2.11, maker-scaffold147-augustus-gene-0.32, maker-scaffold1474-snap-gene-0.19, maker-scaffold1475-augustus-gene-0.15,
maker-scaffold1475-augustus-gene-0.16, maker-scaffold14755-augustus-gene-0.20, maker-scaffold14756-snap-gene-0.6, maker-scaffold1476-augustus-gene-0.37, maker-scaffold1476-augustus-gene-0.38, maker-scaffold1476-augustus-gene-0.41, maker-scaffold1476-snap-gene-0.50, maker-scaffold14766-augustus-gene-0.2, maker-scaffold1477-augustus-gene-0.22, maker-scaffold1477-augustus-gene-1.37, maker-scaffold1479-snap-gene-0.48, maker-scaffold14816-snap-gene-0.24, maker-scaffold1483-augustus-gene-1.33, maker-scaffold1489-augustus-gene-0.32, maker-scaffold149-snap-gene-1.35, maker-scaffold1490-augustus-gene-0.30, maker-scaffold1490-augustus-gene-1.39, maker-scaffold1490-augustus-gene-1.42, maker-scaffold1490-augustus-gene-2.38, maker-scaffold1490-snap-gene-1.52, maker-scaffold1490-snap-gene-2.46, maker-scaffold1491-augustus-gene-0.33, maker-scaffold1492-snap-gene-0.32, maker-scaffold1493-augustus-gene-2.38, maker-scaffold1493-augustus-gene-2.39,
maker-scaffold1493-snap-gene-1.38, maker-scaffold1494-augustus-gene-0.18, maker-scaffold14940-snap-gene-0.6, maker-scaffold150-augustus-gene-0.28, maker-scaffold1501-snap-gene-0.13, maker-scaffold1501-snap-gene-0.15, maker-scaffold1502-snap-gene-0.34, maker-scaffold15022-snap-gene-0.14, maker-scaffold15035-augustus-gene-0.6, maker-scaffold1504-snap-gene-0.37, maker-scaffold1505-snap-gene-0.14, maker-scaffold15061-snap-gene-0.25, maker-scaffold1508-augustus-gene-1.38, maker-scaffold1508-augustus-gene-1.41, maker-scaffold1508-snap-gene-0.28, maker-scaffold1508-snap-gene-1.52, maker-scaffold1509-augustus-gene-1.31, maker-scaffold1510-snap-gene-2.37, maker-scaffold1513-augustus-gene-0.30, maker-scaffold1514-augustus-gene-0.33, maker-scaffold1515-augustus-gene-0.27, maker-scaffold1515-augustus-gene-0.28, maker-scaffold1515-augustus-gene-0.30, maker-scaffold1515-augustus-gene-1.18, maker-scaffold15171-snap-gene-0.23,
maker-scaffold15174-augustus-gene-0.15, maker-scaffold15174-snap-gene-0.21, maker-scaffold1518-augustus-gene-0.32, maker-scaffold1522-augustus-gene-1.19, maker-scaffold1523-augustus-gene-1.41, maker-scaffold1523-augustus-gene-1.45, maker-scaffold1523-augustus-gene-3.36, maker-scaffold1523-snap-gene-0.32, maker-scaffold1523-snap-gene-2.50, maker-scaffold1524-augustus-gene-0.31, maker-scaffold1526-snap-gene-0.10, maker-scaffold1528-snap-gene-1.5, maker-scaffold1529-augustus-gene-0.30, maker-scaffold1532-snap-gene-0.26, maker-scaffold1532-snap-gene-0.27, maker-scaffold1532-snap-gene-0.31, maker-scaffold1533-snap-gene-0.23, maker-scaffold1534-snap-gene-0.18, maker-scaffold1535-snap-gene-1.54, maker-scaffold1535-snap-gene-1.56, maker-scaffold1536-augustus-gene-1.38, maker-scaffold1536-snap-gene-1.44, maker-scaffold1536-snap-gene-2.53, maker-scaffold1538-snap-gene-0.36, maker-scaffold1540-snap-gene-0.33,
maker-scaffold15428-snap-gene-0.12, maker-scaffold1543-snap-gene-0.43, maker-scaffold1543-snap-gene-0.49, maker-scaffold1543-snap-gene-1.18, maker-scaffold1548-snap-gene-0.23, maker-scaffold1548-snap-gene-0.25, maker-scaffold15530-augustus-gene-0.10, maker-scaffold15530-augustus-gene-0.9, maker-scaffold1559-snap-gene-0.22, maker-scaffold1560-augustus-gene-0.3, maker-scaffold1561-snap-gene-0.40, maker-scaffold1561-snap-gene-0.41, maker-scaffold1562-snap-gene-0.51, maker-scaffold15659-snap-gene-0.15, maker-scaffold15688-augustus-gene-0.9, maker-scaffold1569-augustus-gene-0.17, maker-scaffold1569-augustus-gene-0.18, maker-scaffold157-snap-gene-1.19, maker-scaffold1570-augustus-gene-0.36, maker-scaffold15732-snap-gene-0.21, maker-scaffold1575-snap-gene-0.27, maker-scaffold15752-snap-gene-0.14, maker-scaffold1576-snap-gene-0.56, maker-scaffold1577-snap-gene-0.36, maker-scaffold1577-snap-gene-1.46,
maker-scaffold1579-augustus-gene-0.32, maker-scaffold1579-snap-gene-0.41, maker-scaffold158-snap-gene-0.6, maker-scaffold1580-snap-gene-1.46, maker-scaffold15813-augustus-gene-0.14, maker-scaffold15813-snap-gene-0.20, maker-scaffold15819-snap-gene-0.13, maker-scaffold1582-augustus-gene-0.16, maker-scaffold15847-snap-gene-0.30, maker-scaffold15847-snap-gene-0.31, maker-scaffold15867-snap-gene-0.7, maker-scaffold1587-snap-gene-0.31, maker-scaffold15874-snap-gene-0.18, maker-scaffold15879-augustus-gene-0.11, maker-scaffold15897-snap-gene-0.5, maker-scaffold1590-snap-gene-0.30, maker-scaffold15907-snap-gene-0.15, maker-scaffold15932-augustus-gene-0.2, maker-scaffold15942-augustus-gene-0.21, maker-scaffold1595-augustus-gene-1.19, maker-scaffold1595-augustus-gene-2.23, maker-scaffold1595-snap-gene-1.20, maker-scaffold1596-augustus-gene-1.46, maker-scaffold1596-augustus-gene-2.35, maker-scaffold1596-snap-gene-1.53,
maker-scaffold1596-snap-gene-2.37, maker-scaffold1597-snap-gene-1.42, maker-scaffold1599-snap-gene-0.28, maker-scaffold1601-snap-gene-0.28, maker-scaffold16012-augustus-gene-0.45, maker-scaffold16012-snap-gene-0.51, maker-scaffold16029-augustus-gene-0.19, maker-scaffold16029-snap-gene-0.20, maker-scaffold1604-snap-gene-0.26, maker-scaffold16049-snap-gene-0.12, maker-scaffold1605-augustus-gene-1.38, maker-scaffold1605-augustus-gene-1.42, maker-scaffold16056-augustus-gene-0.14, maker-scaffold1609-augustus-gene-0.29, maker-scaffold1609-snap-gene-1.8, maker-scaffold16117-snap-gene-0.2, maker-scaffold16127-augustus-gene-0.3, maker-scaffold1614-augustus-gene-1.34, maker-scaffold1614-snap-gene-0.19, maker-scaffold1614-snap-gene-2.25, maker-scaffold16157-augustus-gene-0.9, maker-scaffold1617-snap-gene-1.6, maker-scaffold16173-augustus-gene-0.2, maker-scaffold1624-augustus-gene-0.18, maker-scaffold1628-augustus-gene-0.20
